N-Glycan biosynthesis - Vitis riparia (riverbank grape)
KEGG pathway vri00510
Organism: Vitis riparia (riverbank grape) (Eukaryotes > Plants > Eudicots > Grape family)
The steps and any description are KEGG's general ones. This genome's genes are matched to them by orthology.
Class: Metabolism > Glycan biosynthesis and metabolism

N-glycans or asparagine-linked glycans are major constituents of glycoproteins in eukaryotes. N-glycans are covalently attached to asparagine with the consensus sequence of Asn-X-Ser/Thr by an N-glycosidic bond, GlcNAc b1- Asn. Biosynthesis of N-glycans begins on the cytoplasmic face of the ER membrane with the transferase reaction of UDP-GlcNAc and the lipid-like precursor P-Dol (dolichol phosphate) to generate GlcNAc a1- PP-Dol. After sequential addition of monosaccharides by ALG glycosyltransferases, the N-glycan precursor is attached by the OST (oligosaccharyltransferase) complex to the polypeptide chain that is being synthesized and translocated through the ER membrane. The protein-bound N-glycan precursor is subsequently trimmed, extended, and modified in the ER and Golgi by a complex series of reactions catalyzed by membrane-bound glycosidases and glycosyltransferases. N-glycans thus synthesized are classified into three types: high-mannose type, complex type, and hybrid type. Defects in N-glycan biosynthesis lead to a variety of human diseases known as congenital disorders of glycosylation.

## N-glycan precursor biosynthesis (module M00055, complete in this genome)
1. Dolichyl phosphate => N-Acetyl-D-glucosaminyldiphosphodolichol. UDP-N-acetyl-alpha-D-glucosamine + Dolichyl phosphate <=> UMP + N-Acetyl-D-glucosaminyldiphosphodolichol (R05969, EC 2.7.8.15). Catalysed by UDP-N-acetylglucosamine--dolichyl-phosphate N-acetylglucosaminephosphotransferase: 117921211.
2. N-Acetyl-D-glucosaminyldiphosphodolichol => N,N'-Chitobiosyldiphosphodolichol. UDP-N-acetyl-D-glucosamine + N-Acetyl-D-glucosaminyldiphosphodolichol <=> UDP + N,N'-Chitobiosyldiphosphodolichol (R05970, EC 2.4.1.141). Catalysed by beta-1,4-N-acetylglucosaminyltransferase: 117917298, 117931447; beta-1,4-N-acetylglucosaminyltransferase: 117923690.
3. N,N'-Chitobiosyldiphosphodolichol => (GlcNAc)2 (Man)1 (PP-Dol)1. GDP-D-mannose + N,N'-Chitobiosyldiphosphodolichol <=> GDP + G00003 (R05972, EC 2.4.1.142). Catalysed by beta-1,4-mannosyltransferase: 117907493.
4. (GlcNAc)2 (Man)1 (PP-Dol)1 => (GlcNAc)2 (Man)2 (PP-Dol)1. GDP-D-mannose + G00003 <=> GDP + G00004 (R05973, EC 2.4.1.132). Catalysed by alpha-1,3/alpha-1,6-mannosyltransferase: 117908077.
5. (GlcNAc)2 (Man)2 (PP-Dol)1 => (GlcNAc)2 (Man)3 (PP-Dol)1. GDP-D-mannose + G00004 <=> GDP + G00005 (R06238, EC 2.4.1.257). Catalysed by alpha-1,3/alpha-1,6-mannosyltransferase: 117908077.
6. (GlcNAc)2 (Man)3 (PP-Dol)1 => (GlcNAc)2 (Man)4 (PP-Dol)1. G00005 + GDP-D-mannose <=> G10526 + GDP (R06127, EC 2.4.1.131). Catalysed by alpha-1,2-mannosyltransferase: 117928628.
7. (GlcNAc)2 (Man)4 (PP-Dol)1 => (GlcNAc)2 (Man)5 (PP-Dol)1. G10526 + GDP-D-mannose <=> G00006 + GDP (R06128, EC 2.4.1.131). Catalysed by alpha-1,2-mannosyltransferase: 117928628.
8. (GlcNAc)2 (Man)5 (PP-Dol)1 => (GlcNAc)2 (Man)6 (PP-Dol)1. Dolichyl phosphate D-mannose + G00006 <=> Dolichyl phosphate + G10595 (R06258, EC 2.4.1.258). Catalysed by alpha-1,3-mannosyltransferase: 117917250.
9. (GlcNAc)2 (Man)6 (PP-Dol)1 => (GlcNAc)2 (Man)7 (PP-Dol)1. Dolichyl phosphate D-mannose + G10595 <=> Dolichyl phosphate + G10596 (R06259, EC 2.4.1.259). Catalysed by alpha-1,2-mannosyltransferase: 117909491.
10. (GlcNAc)2 (Man)7 (PP-Dol)1 => (GlcNAc)2 (Man)8 (PP-Dol)1. Dolichyl phosphate D-mannose + G10596 <=> Dolichyl phosphate + G10597 (R06260, EC 2.4.1.260). Catalysed by alpha-1,6-mannosyltransferase: 117932336.
11. (GlcNAc)2 (Man)8 (PP-Dol)1 => (GlcNAc)2 (Man)9 (PP-Dol)1. Dolichyl phosphate D-mannose + G10597 <=> Dolichyl phosphate + G00007 (R06261, EC 2.4.1.261). Catalysed by alpha-1,2-mannosyltransferase: 117909491.
12. From the substrate of step 1: Dolichyl phosphate => Dolichyl beta-D-glucosyl phosphate. UDP-glucose + Dolichyl phosphate <=> UDP + Dolichyl beta-D-glucosyl phosphate (R01005, EC 2.4.1.117). Catalysed by dolichyl-phosphate beta-glucosyltransferase: 117928119.
13. Dolichyl beta-D-glucosyl phosphate + (GlcNAc)2 (Man)9 (PP-Dol)1 => (Glc)1 (GlcNAc)2 (Man)9 (PP-Dol)1. Dolichyl D-glucosyl phosphate + G00007 <=> Dolichyl phosphate + G10598 (R06262, EC 2.4.1.267). Catalysed by alpha-1,3-glucosyltransferase: 117930292.
14. (Glc)1 (GlcNAc)2 (Man)9 (PP-Dol)1 => (Glc)2 (GlcNAc)2 (Man)9 (PP-Dol)1. Dolichyl D-glucosyl phosphate + G10598 <=> Dolichyl phosphate + G10599 (R06263, EC 2.4.1.265). Catalysed by alpha-1,3-glucosyltransferase: 117932801.
15. (Glc)2 (GlcNAc)2 (Man)9 (PP-Dol)1 => (Glc)3 (GlcNAc)2 (Man)9 (PP-Dol)1. Dolichyl D-glucosyl phosphate + G10599 <=> Dolichyl phosphate + G00008 (R06264, EC 2.4.1.256). Catalysed by alpha-1,2-glucosyltransferase: 117921241.

## N-glycan precursor trimming (module M00073, complete in this genome)
1. (Glc)3 (GlcNAc)2 (Man)9 (Asn)1 => (Glc)2 (GlcNAc)2 (Man)9 (Asn)1. H2O + G00009 <=> beta-D-Glucose + G00171 (R05979, EC 3.2.1.106). Catalysed by mannosyl-oligosaccharide glucosidase: 117911660.
2. (Glc)2 (GlcNAc)2 (Man)9 (Asn)1 => (Glc)1 (GlcNAc)2 (Man)9 (Asn)1. H2O + G00171 <=> D-Glucose + G00010 (R05980, EC 3.2.1.207). Catalysed by mannosyl-oligosaccharide alpha-1,3-glucosidase: 117914606, 117933571.
3. (Glc)1 (GlcNAc)2 (Man)9 (Asn)1 => (GlcNAc)2 (Man)9 (Asn)1. H2O + G00010 <=> D-Glucose + G00011 (R05981, EC 3.2.1.207). Catalysed by mannosyl-oligosaccharide alpha-1,3-glucosidase: 117914606, 117933571.
4. (GlcNAc)2 (Man)9 (Asn)1 => (GlcNAc)2 (Man)8 (Asn)1. H2O + G00011 <=> D-Mannose + G10694 (R06722, EC 3.2.1.209). Catalysed by endoplasmic reticulum Man9GlcNAc2 1,2-alpha-mannosidase: 117923521.
5. (GlcNAc)2 (Man)8 (Asn)1 => (GlcNAc)2 (Man)5 (Asn)1. G10694 + 3 H2O <=> G00012 + 3 D-Mannose (R12479, EC 3.2.1.113). Catalysed by mannosyl-oligosaccharide alpha-1,2-mannosidase: 117922250, 117925049.

## Further reactions
(GlcNAc)3 (Man)5 (Asn)1 => (GlcNAc)3 (Man)3 (Asn)1. G00013 + 2 H2O <=> G00014 + 2 alpha-D-Mannose (R05984, EC 3.2.1.114). Catalysed by alpha-mannosidase II: 117929602.
(GlcNAc)3 (Man)3 (Asn)1 => (GlcNAc)4 (Man)3 (Asn)1. UDP-N-acetyl-D-glucosamine + G00014 <=> UDP + G00015 (R05985, EC 2.4.1.143). Catalysed by alpha-1,6-mannosyl-glycoprotein beta-1,2-N-acetylglucosaminyltransferase: 117927232.
(GlcNAc)4 (Man)3 (Asn)1 => (GlcNAc)5 (Man)3 (Asn)1. UDP-N-acetyl-D-glucosamine + G00015 <=> UDP + G00019 (R05986, EC 2.4.1.144). Catalysed by beta-1,4-mannosyl-glycoprotein beta-1,4-N-acetylglucosaminyltransferase: 117917807, 117924491, 117931405.
(Glc)3 (GlcNAc)2 (Man)9 (PP-Dol)1 + Protein asparagine => Dolichyl diphosphate + (Glc)3 (GlcNAc)2 (Man)9 (Asn)1. Protein asparagine + G00008 <=> Dolichyl diphosphate + G00009 (R05976, EC 2.4.99.18). Catalysed by dolichyl-diphosphooligosaccharide---protein glycosyltransferase subunit 4: 117919644, 117927542; dolichyl-diphosphooligosaccharide---protein glycosyltransferase: 117904539, 117925065; dolichyl-diphosphooligosaccharide---protein glycosyltransferase subunit 1 (ribophorin I): 117907123, 117928947; dolichyl-diphosphooligosaccharide---protein glycosyltransferase subunit 2 (ribophorin II): 117918498; dolichyl-diphosphooligosaccharide---protein glycosyltransferase subunit DAD1/OST2: 117908066; dolichyl-diphosphooligosaccharide---protein glycosyltransferase subunit DDOST/WBP1: 117911395, 117913561; dolichyl-diphosphooligosaccharide---protein glycosyltransferase subunit MAGT1/TUSC3: 117923468; oligosaccharyltransferase complex subunit OSTC: 117925273; transmembrane protein 258: 117924496; dolichyl-diphosphooligosaccharide--protein glycosyltransferase subunit KCP2: 117908427.
Dolichol => Dolichyl phosphate. CTP + Dolichol <=> CDP + Dolichyl phosphate (R01018, EC 2.7.1.108). Catalysed by dolichol kinase: 117916614.
GDP-mannose + Dolichyl phosphate => Dolichyl phosphate D-mannose. GDP-mannose + Dolichyl phosphate <=> GDP + Dolichyl phosphate D-mannose (R01009, EC 2.4.1.83). Catalysed by dolichol-phosphate mannosyltransferase: 117906201; dolichol phosphate-mannose biosynthesis regulatory protein: 117907598; dolichol-phosphate mannosyltransferase subunit 3: 117918516.
(GlcNAc)2 (Man)5 (Asn)1 => (GlcNAc)3 (Man)5 (Asn)1. UDP-N-acetyl-D-glucosamine + G00012 <=> UDP + G00013 (R05983, EC 2.4.1.101). Catalysed by alpha-1,3-mannosyl-glycoprotein beta-1,2-N-acetylglucosaminyltransferase: 117918900.
Dolichyl diphosphate => Dolichyl phosphate. Dolichyl diphosphate + H2O <=> Dolichyl phosphate + Orthophosphate (R01004, EC 3.6.1.43). Catalysed by dolichyldiphosphatase: 117920987.
Polyprenol => Dolichol. Dolichol + NADP+ <=> Polyprenol + NADPH + H+ (R12299, EC 1.3.1.94). Catalysed by 3-oxo-5-alpha-steroid 4-dehydrogenase 3 / polyprenol reductase: 117910871.
ditrans,polycis-Polyprenal => Dolichal. Dolichal + NADP+ <=> ditrans,polycis-Polyprenal + NADPH + H+ (R13444, EC 1.3.1.94). Catalysed by 3-oxo-5-alpha-steroid 4-dehydrogenase 3 / polyprenol reductase: 117910871.

## Interactions and regulation (reference wiring, genes placed by orthology)
Key: -> activation, -| inhibition, => induced expression, =| repressed expression, --- binding, -+- dissociation, ..> indirect effect, -/- lost interaction, ... state change.
117923521 [MAN1B] is linked to 117922250 [MAN1A_C]/117925049 [MAN1A_C] (relation type not given)
117922250 [MAN1A_C]/117925049 [MAN1A_C] is linked to 117918900 [MGAT1] (relation type not given)

## Modules complete in this genome
N-glycan precursor biosynthesis (M00055)
N-glycosylation by oligosaccharyltransferase (M00072)
N-glycan precursor trimming (M00073)
